One subsystem of EMBL GEMs Rufibacter tibetensis 1351, a genome-scale metabolic model of Rufibacter tibetensis 1351: 3 reactions and 2 genes.
The model file names no subsystems; reactions are grouped by the subsystem or pathway that their identifiers have in BiGG, VMH, KEGG or MetaCyc, so a group may be only a fragment of its pathway.

1. HPA permease
   H+ [periplasm] + 3 Hydroxyphenylacetic acid [periplasm] => H+ [cytosol] + 3 Hydroxyphenylacetic acid [cytosol]
   Genes: WP_062542162.1

2. HPA monooxygenase, EC 1.14.14.9
   H+ + NADH + O2 + 3 Hydroxyphenylacetic acid => H2O + NAD+ + 3-4-Dihydroxyphenylacetate  (cytosol)

3. Phenylacetic acid transport via outer membrane porin
   Phenylacetic acid [extracellular space] <=> Phenylacetic acid [periplasm]
   Genes: WP_062542752.1

Genes: WP_062542162.1, WP_062542752.1

Subsystem: Aromatic Acid Breakdown